CTP biosynthesis via de novo pathway in Novosphingobium flavum

Class: Pyrimidine metabolism. Proteins placed by automatic annotation (unreviewed entries).

Sub-pathway: UDP from UMP (UMPK route)
Step 1 of 1: UMP kinase (EC 2.7.4.22). Genes: pyrH (H7F51_05015, A0A7X1KKV2)
  UMP + ATP = UDP + ADP [RHEA:24400]

Sub-pathway: CTP from UDP
Step 2 of 2: CTP synthase (glutamine hydrolyzing) (EC 6.3.4.2). Genes: pyrG (H7F51_12845, A0A7X1FSZ0)
  UTP + L-glutamine + ATP + H2O = CTP + L-glutamate + ADP + phosphate + 2 H(+) [RHEA:26426]
  L-glutamine + H2O = L-glutamate + NH4(+) [RHEA:15889]
  UTP + NH4(+) + ATP = CTP + ADP + phosphate + 2 H(+) [RHEA:16597]
